beta-Alanine metabolism in Caldicellulosiruptor kristjanssonii (strain ATCC 700853 / DSM 12137 / I77R1B)
Subsystem of Path2Models BMID000000140895, a genome-scale metabolic model of Caldicellulosiruptor kristjanssonii (strain ATCC 700853 / DSM 12137 / I77R1B). It holds 6 reactions and 7 genes.
The model assigns no subsystems; reactions are grouped by the KEGG pathway of their KEGG reaction, so a group may be only a fragment of its pathway. Arrows are two-way because the pipeline did not curate directions.

1. S-adenosylmethioninamine:spermidine 3-aminopropyltransferase, EC 2.5.1.16, 2.5.1.22
   H(+) + 5'-S-methyl-5'-thioadenosine + spermine(4+) ⇌ spermidine(3+) + S-adenosylmethioninaminium  (intracellular)
   Genes: Calkr_1299 or MetaCyc_GI3P_102_MONOMER

2. (R)-Pantoate:beta-alanine ligase (AMP-forming), EC 6.3.2.1
   H(+) + diphosphate(3-) + AMP + (R)-pantothenate ⇌ beta-alanine zwitterion + ATP + (R)-pantoate  (intracellular)
   Genes: Calkr_0726 or MetaCyc_GI3P_746_MONOMER

3. L-aspartate 1-carboxy-lyase (beta-alanine-forming), EC 4.1.1.11, 4.1.1.15
   H(+) + L-aspartate(1-) ⇌ CO(2) + beta-alanine zwitterion  (intracellular)
   Genes: Calkr_0727 or MetaCyc_GI3P_747_MONOMER

4. N-Carbamoyl-beta-alanine amidohydrolase, EC 3.5.1.6
   2 H(+) + H2O + N-carbamoyl-beta-alaninate ⇌ CO(2) + beta-alanine zwitterion + NH4(+)  (intracellular)

5. 5,6-Dihydrouracil:NADP+ oxidoreductase, EC 1.3.1.1, 1.3.1.2
   H(+) + uracil + NADPH ⇌ NADP(+) + 5,6-dihydrouracil  (intracellular)

6. 5,6-Dihydrouracil amidohydrolase, EC 3.5.2.2
   H2O + 5,6-dihydrouracil ⇌ H(+) + N-carbamoyl-beta-alaninate  (intracellular)
   Genes: MetaCyc_GI3P_1046_MONOMER